AGORA2 Terrisporobacter glycolicus ERR2221120: Peptide metabolism
Organism: Terrisporobacter glycolicus ERR2221120
18 reactions and 6 genes.

- L-alanyl-L-aspartate + Water ⇌ L-alanine + L-aspartate in the cytosol. Hydrolysis of L-alanyl-L-aspartate (EC 3.4.11.23), encoded by (ERR2221120.contigs.RAST.CDS.51 or ERR2221120.contigs.RAST.CDS.2816) or ERR2221120.contigs.RAST.CDS.3496 or (ERR2221120.contigs.RAST.CDS.551 or ERR2221120.contigs.RAST.CDS.1412 or ERR2221120.contigs.RAST.CDS.1203). MetaNetX MNXR63966.
- L-alanyl-L-glutamine + Water ⇌ L-alanine + L-glutamine in the cytosol. Hydrolysis of L-alanyl-L-glutamine (EC 3.4.11.23), encoded by (ERR2221120.contigs.RAST.CDS.2816 or ERR2221120.contigs.RAST.CDS.51) or ERR2221120.contigs.RAST.CDS.3496 or (ERR2221120.contigs.RAST.CDS.551 or ERR2221120.contigs.RAST.CDS.1412 or ERR2221120.contigs.RAST.CDS.1203). MetaNetX MNXR63967.
- L-alanyl-L-glutamate + Water ⇌ L-alanine + L-glutamate in the cytosol. Hydrolysis of L-alanyl-L-glutamate (EC 3.4.11.23), encoded by (ERR2221120.contigs.RAST.CDS.2816 or ERR2221120.contigs.RAST.CDS.51) or ERR2221120.contigs.RAST.CDS.3496 or (ERR2221120.contigs.RAST.CDS.1203 or ERR2221120.contigs.RAST.CDS.1412 or ERR2221120.contigs.RAST.CDS.551). MetaNetX MNXR46338.
- L-alanylglycine + Water ⇌ L-alanine + Glycine in the cytosol. Hydrolysis of L-alanylglycine (EC 3.4.11.23), encoded by (ERR2221120.contigs.RAST.CDS.51 or ERR2221120.contigs.RAST.CDS.2816) or ERR2221120.contigs.RAST.CDS.3496 or (ERR2221120.contigs.RAST.CDS.551 or ERR2221120.contigs.RAST.CDS.1203 or ERR2221120.contigs.RAST.CDS.1412). MetaNetX MNXR63968.
- L-alanyl-L-histidine + Water ⇌ L-alanine + L-histidine in the cytosol. Hydrolysis of L-alanyl-L-histidine (EC 3.4.11.23), encoded by (ERR2221120.contigs.RAST.CDS.51 or ERR2221120.contigs.RAST.CDS.2816) or ERR2221120.contigs.RAST.CDS.3496 or (ERR2221120.contigs.RAST.CDS.551 or ERR2221120.contigs.RAST.CDS.1412 or ERR2221120.contigs.RAST.CDS.1203). MetaNetX MNXR63969.
- L-alanyl-L-leucine + Water ⇌ L-alanine + L-leucine in the cytosol. Hydrolysis of L-alanyl-L-leucine (EC 3.4.11.23), encoded by (ERR2221120.contigs.RAST.CDS.2816 or ERR2221120.contigs.RAST.CDS.51) or ERR2221120.contigs.RAST.CDS.3496 or (ERR2221120.contigs.RAST.CDS.1203 or ERR2221120.contigs.RAST.CDS.1412 or ERR2221120.contigs.RAST.CDS.551). MetaNetX MNXR14387.
- L-alanyl-L-threonine + Water ⇌ L-alanine + L-threonine in the cytosol. Hydrolysis of L-alanyl-L-threonine (EC 3.4.11.23), encoded by (ERR2221120.contigs.RAST.CDS.51 or ERR2221120.contigs.RAST.CDS.2816) or ERR2221120.contigs.RAST.CDS.3496 or (ERR2221120.contigs.RAST.CDS.1203 or ERR2221120.contigs.RAST.CDS.1412 or ERR2221120.contigs.RAST.CDS.551). MetaNetX MNXR80879.
- Water + L-methionyl-L-alanine ⇌ L-alanine + L-methionine in the cytosol. Hydrolysis of L-methionyl-L-alanine (EC 3.4.11.23), encoded by (ERR2221120.contigs.RAST.CDS.2816 or ERR2221120.contigs.RAST.CDS.51) or ERR2221120.contigs.RAST.CDS.3496 or (ERR2221120.contigs.RAST.CDS.551 or ERR2221120.contigs.RAST.CDS.1203 or ERR2221120.contigs.RAST.CDS.1412). MetaNetX MNXR80876.
- Glycyl-L-methionine + Water ⇌ Glycine + L-methionine in the cytosol. Hydrolysis of Glycyl-L-methionine (EC 3.4.11.23), encoded by (ERR2221120.contigs.RAST.CDS.2816 or ERR2221120.contigs.RAST.CDS.51) or ERR2221120.contigs.RAST.CDS.3496 or (ERR2221120.contigs.RAST.CDS.1203 or ERR2221120.contigs.RAST.CDS.1412 or ERR2221120.contigs.RAST.CDS.551). MetaNetX MNXR63965.
- Glycyl-L-asparagine + Water ⇌ L-asparagine + Glycine in the cytosol. Hydrolysis of Glycyl-L-asparagine (EC 3.4.11.23), encoded by (ERR2221120.contigs.RAST.CDS.2816 or ERR2221120.contigs.RAST.CDS.51) or ERR2221120.contigs.RAST.CDS.3496 or (ERR2221120.contigs.RAST.CDS.551 or ERR2221120.contigs.RAST.CDS.1412 or ERR2221120.contigs.RAST.CDS.1203). MetaNetX MNXR63971.
- Glycyl-L-aspartate + Water ⇌ L-aspartate + Glycine in the cytosol. Hydrolysis of Glycyl-L-aspartate (EC 3.4.11.23), encoded by (ERR2221120.contigs.RAST.CDS.2816 or ERR2221120.contigs.RAST.CDS.51) or ERR2221120.contigs.RAST.CDS.3496 or (ERR2221120.contigs.RAST.CDS.551 or ERR2221120.contigs.RAST.CDS.1203 or ERR2221120.contigs.RAST.CDS.1412). MetaNetX MNXR63975.
- Glycyl-L-glutamine + Water ⇌ L-glutamine + Glycine in the cytosol. Hydrolysis of Glycyl-L-glutamine (EC 3.4.11.23), encoded by (ERR2221120.contigs.RAST.CDS.51 or ERR2221120.contigs.RAST.CDS.2816) or ERR2221120.contigs.RAST.CDS.3496 or (ERR2221120.contigs.RAST.CDS.1203 or ERR2221120.contigs.RAST.CDS.1412 or ERR2221120.contigs.RAST.CDS.551). MetaNetX MNXR63972.
- Glycyl-L-glutamate + Water ⇌ L-glutamate + Glycine in the cytosol. Hydrolysis of Glycyl-L-glutamate (EC 3.4.11.23), encoded by (ERR2221120.contigs.RAST.CDS.2816 or ERR2221120.contigs.RAST.CDS.51) or ERR2221120.contigs.RAST.CDS.3496 or (ERR2221120.contigs.RAST.CDS.551 or ERR2221120.contigs.RAST.CDS.1203 or ERR2221120.contigs.RAST.CDS.1412). MetaNetX MNXR63973.
- Glycylleucine + Water ⇌ Glycine + L-leucine in the cytosol. Hydrolysis of Glycylleucine (EC 3.4.11.2), encoded by (ERR2221120.contigs.RAST.CDS.51 or ERR2221120.contigs.RAST.CDS.2816) or ERR2221120.contigs.RAST.CDS.3496 or (ERR2221120.contigs.RAST.CDS.1203 or ERR2221120.contigs.RAST.CDS.1412 or ERR2221120.contigs.RAST.CDS.551). MetaNetX MNXR100349.
- Glycylphenylalanine + Water ⇌ Glycine + L-phenylalanine in the cytosol. Hydrolysis of Glycylphenylalanine (EC 3.4.11.2), encoded by (ERR2221120.contigs.RAST.CDS.2816 or ERR2221120.contigs.RAST.CDS.51) or ERR2221120.contigs.RAST.CDS.3496 or (ERR2221120.contigs.RAST.CDS.551 or ERR2221120.contigs.RAST.CDS.1412 or ERR2221120.contigs.RAST.CDS.1203). MetaNetX MNXR100357.
- Glycylproline + Water ⇌ Glycine + L-proline in the cytosol. Hydrolysis of Prolylglycine (EC 3.4.13.18), encoded by (ERR2221120.contigs.RAST.CDS.2816 or ERR2221120.contigs.RAST.CDS.51) or ERR2221120.contigs.RAST.CDS.3496 or (ERR2221120.contigs.RAST.CDS.551 or ERR2221120.contigs.RAST.CDS.1203 or ERR2221120.contigs.RAST.CDS.1412). MetaNetX MNXR100360.
- Glycyl-L-tyrosine + Water ⇌ Glycine + L-tyrosine in the cytosol. Hydrolysis of Glycyl-L-tyrosine (EC 3.4.11.23), encoded by (ERR2221120.contigs.RAST.CDS.2816 or ERR2221120.contigs.RAST.CDS.51) or ERR2221120.contigs.RAST.CDS.3496 or (ERR2221120.contigs.RAST.CDS.551 or ERR2221120.contigs.RAST.CDS.1412 or ERR2221120.contigs.RAST.CDS.1203). MetaNetX MNXR29607.
- Gly-Cys + Water → L-cysteine + Glycine in the cytosol. Gly-Cys aminopeptidase, encoded by (ERR2221120.contigs.RAST.CDS.51 or ERR2221120.contigs.RAST.CDS.2816) or ERR2221120.contigs.RAST.CDS.3496 or (ERR2221120.contigs.RAST.CDS.551 or ERR2221120.contigs.RAST.CDS.1412 or ERR2221120.contigs.RAST.CDS.1203). MetaNetX MNXR29604.